A KEGG organism pathway
Organism: Frigidibacter mobilis (Prokaryotes > Bacteria > Alphaproteobacteria > Frigidibacter)
Genes are placed on KEGG's reference pathway by orthology. The organism may not use every step.

[Reaction sequence 1 (genes listed for only part of it)]
Step 1: L-Tyrosine <=> 3-(4-Hydroxyphenyl)pyruvate. L-Tyrosine + 2-Oxoglutarate <=> 3-(4-Hydroxyphenyl)pyruvate + L-Glutamate (R00734, EC 2.6.1.1, 2.6.1.9). Catalysed by aspartate aminotransferase: AKL17_1244, AKL17_3605; aspartate aminotransferase: AKL17_0337; histidinol-phosphate aminotransferase: AKL17_3037, AKL17_2717, AKL17_0922.
Step 2: 3-(4-Hydroxyphenyl)pyruvate => Homogentisate. Reaction R02521. No gene is listed for this step.
Step 3: Homogentisate => 4-Maleylacetoacetate. Homogentisate + Oxygen <=> 4-Maleylacetoacetate (R02519, EC 1.13.11.5). Catalysed by homogentisate 1,2-dioxygenase: AKL17_3383.
Step 4: 4-Maleylacetoacetate <=> 4-Fumarylacetoacetate (R03181, EC 5.2.1.2). Catalysed by maleylacetoacetate isomerase: AKL17_3381.
Step 5: 4-Fumarylacetoacetate => Acetoacetate + Fumarate. Acetoacetate + Fumarate <=> 4-Fumarylacetoacetate + H2O (R01364, EC 3.7.1.2). Catalysed by fumarylacetoacetase: AKL17_3382.

[Further reactions]
3-Fumarylpyruvate => Pyruvate + Fumarate. 3-Fumarylpyruvate + H2O <=> Fumarate + Pyruvate (R01085, EC 3.7.1.20, 3.7.1.5). Catalysed by acylpyruvate hydrolase: AKL17_3832; fumarylpyruvate hydrolase: AKL17_3155.
4-Hydroxyphenylacetate => 3,4-Dihydroxyphenylacetate. 4-Hydroxyphenylacetate + Oxygen + NADH + H+ <=> 3,4-Dihydroxyphenylacetate + NAD+ + H2O (R02698, EC 1.14.14.9). Catalysed by 4-hydroxyphenylacetate 3-monooxygenase: AKL17_0233, AKL17_3242, AKL17_3250.
2,4-Dihydroxyhept-2-enedioate => Succinate semialdehyde. Succinate semialdehyde + Pyruvate <=> 2,4-Dihydroxyhept-2-enedioate (R01647, EC 4.1.2.52). Catalysed by 4-hydroxy-2-oxoheptanedioate aldolase: AKL17_3706.
Succinate semialdehyde => Succinate. Succinate semialdehyde + NAD+ + H2O <=> Succinate + NADH + H+ (R00713, EC 1.2.1.16). Catalysed by succinate-semialdehyde dehydrogenase / glutarate-semialdehyde dehydrogenase: AKL17_3218, AKL17_0660, AKL17_3269, AKL17_3136, AKL17_1355, AKL17_3066.
Succinate semialdehyde => Succinate. Succinate semialdehyde + NADP+ + H2O <=> Succinate + NADPH + H+ (R00714, EC 1.2.1.16, 1.2.1.79). Catalysed by succinate-semialdehyde dehydrogenase / glutarate-semialdehyde dehydrogenase: AKL17_3218, AKL17_0660, AKL17_3269, AKL17_3136, AKL17_1355, AKL17_3066.
3-Hydroxyphenylacetate => 3,4-Dihydroxyphenylacetate. 3-Hydroxyphenylacetate + Oxygen + NADH + H+ <=> 3,4-Dihydroxyphenylacetate + NAD+ + H2O (R03299, EC 1.14.14.9). Catalysed by 4-hydroxyphenylacetate 3-monooxygenase: AKL17_0233, AKL17_3242, AKL17_3250.
3,4-Dihydroxyphenylethyleneglycol <=> 3,4-Dihydroxymandelaldehyde. 3,4-Dihydroxyphenylethyleneglycol + NAD+ <=> 3,4-Dihydroxymandelaldehyde + NADH + H+ (R04880, EC 1.1.1.1). Catalysed by S-(hydroxymethyl)glutathione dehydrogenase / alcohol dehydrogenase: AKL17_4687, AKL17_0666; alcohol dehydrogenase, propanol-preferring: AKL17_2514.

This pathway is Tyrosine metabolism - Frigidibacter mobilis.
KEGG pathway daa00350
Class: Metabolism > Amino acid metabolism
